L-arginine biosynthesis in Saccharopolyspora rectivirgula

Class: Amino-acid biosynthesis. Proteins placed by automatic annotation (unreviewed entries).

Sub-pathway: N(2)-acetyl-L-ornithine from L-glutamate
Step 1 of 4: amino-acid N-acetyltransferase (EC 2.3.1.1); glutamate N-acetyltransferase (EC 2.3.1.35). Genes: argJ (GU90_13920, A0A073AWJ6)
  L-glutamate + acetyl-CoA = N-acetyl-L-glutamate + CoA + H(+) [RHEA:24292]
  N(2)-acetyl-L-ornithine + L-glutamate = N-acetyl-L-glutamate + L-ornithine [RHEA:15349]
Step 2 of 4: acetylglutamate kinase (EC 2.7.2.8). Genes: argB (GU90_13915, A0A073B7V6)
  N-acetyl-L-glutamate + ATP = N-acetyl-L-glutamyl 5-phosphate + ADP [RHEA:14629]
Step 3 of 4: N-acetyl-gamma-glutamyl-phosphate reductase (EC 1.2.1.38). Genes: argC (GU90_13930, A0A073AWS6)
  N-acetyl-L-glutamate 5-semialdehyde + phosphate + NADP(+) = N-acetyl-L-glutamyl 5-phosphate + NADPH + H(+) [RHEA:21588]
Step 4 of 4: acetylornithine transaminase (EC 2.6.1.11). Genes: argD (GU90_13910, A0A073AVG4)
  N(2)-acetyl-L-ornithine + 2-oxoglutarate = N-acetyl-L-glutamate 5-semialdehyde + L-glutamate [RHEA:18049]

Sub-pathway: carbamoyl phosphate from bicarbonate
Step 1 of 1: carbamoyl-phosphate synthase (glutamine-hydrolyzing) (EC 6.3.5.5). Genes: carA (GU90_08440, A0A073AYF5)
  hydrogencarbonate + L-glutamine + 2 ATP + H2O = carbamoyl phosphate + L-glutamate + 2 ADP + phosphate + 2 H(+) [RHEA:18633]
  L-glutamine + H2O = L-glutamate + NH4(+) [RHEA:15889]
Step 1 of 1: carbamoyl-phosphate synthase (glutamine-hydrolyzing) (EC 6.3.5.5); carbamoyl-phosphate synthase (ammonia) (EC 6.3.4.16). Genes: carB (GU90_08445, A0A073BAL0)
  hydrogencarbonate + L-glutamine + 2 ATP + H2O = carbamoyl phosphate + L-glutamate + 2 ADP + phosphate + 2 H(+) [RHEA:18633]
  hydrogencarbonate + NH4(+) + 2 ATP = carbamoyl phosphate + 2 ADP + phosphate + 2 H(+) [RHEA:18029]

Sub-pathway: L-arginine from L-ornithine and carbamoyl phosphate
Step 2 of 3: argininosuccinate synthase (EC 6.3.4.5). Genes: argG (GU90_13895, A0A073AWJ0)
  L-citrulline + L-aspartate + ATP = 2-(N(omega)-L-arginino)succinate + AMP + diphosphate + H(+) [RHEA:10932]
Step 3 of 3: argininosuccinate lyase (EC 4.3.2.1). Genes: argH (GU90_13890, A0A073B7V2)
  2-(N(omega)-L-arginino)succinate = fumarate + L-arginine [RHEA:24020]

Not placed at a step:
Other members. Genes: argR (GU90_13900, A0A073AWS2)
